Organism: Equus caballus

Ligands in cell-cell communication lists:
- EDN1: listed by ConnectomeDB2025; inferred from the human pair; PMID 12972292, 1713452, 2175397, 7524189
- EDN2 (Endothelin-2): listed by ConnectomeDB2025; inferred from the human pair; PMID 2175397
- EDN3: listed by ConnectomeDB2025; inferred from the human pair; PMID 11982704, 1713452, 2175397, 7524189, 8001160, 8086489, 8904635

Receptor: EDNRB
Protein name: Endothelin receptor type B